Organism: Sulfurimonas lithotrophica. Proteins placed by automatic annotation (unreviewed entries).

Other members. Genes: FJR48_04960 (A0A5P8P073)

Pathway: phosphatidylglycerol biosynthesis (phospholipid metabolism) in Sulfurimonas lithotrophica.
